alpha-Linolenic acid metabolism - Sphingomonas panacis
KEGG pathway span00592
Organism: Sphingomonas panacis (Prokaryotes > Bacteria > Alphaproteobacteria > Sphingomonas)
The steps and any description are KEGG's general ones. This genome's genes are matched to them by orthology.
Class: Metabolism > Lipid metabolism

## Reactions
  3-Oxo-OPC8-CoA => OPC6-CoA. OPC6-CoA + Acetyl-CoA <=> CoA + 3-Oxo-OPC8-CoA (R07891, EC 2.3.1.16). Catalysed by acetyl-CoA acyltransferase: AWL63_03460, AWL63_04215, AWL63_16365, AWL63_24085.
  3-Oxo-OPC6-CoA => OPC4-CoA. OPC4-CoA + Acetyl-CoA <=> CoA + 3-Oxo-OPC6-CoA (R07895, EC 2.3.1.16). Catalysed by acetyl-CoA acyltransferase: AWL63_03460, AWL63_04215, AWL63_16365, AWL63_24085.
  3-Oxo-OPC4-CoA => (+)-7-Isojasmonic acid CoA. (+)-7-Isojasmonic acid CoA + Acetyl-CoA <=> CoA + 3-Oxo-OPC4-CoA (R07899, EC 2.3.1.16). Catalysed by acetyl-CoA acyltransferase: AWL63_03460, AWL63_04215, AWL63_16365, AWL63_24085.
